One subsystem of KBase model GCF_000981545.1, a genome-scale metabolic model of Candidatus Filomicrobium marinum: 5 reactions and 7 genes.
The model file names no subsystems; reactions are grouped by the subsystem or pathway that their identifiers have in BiGG, VMH, KEGG or MetaCyc, so a group may be only a fragment of its pathway.

1. Biotin synthase, EC 2.8.1.6
   S-Adenosyl-L-methionine + S + Dethiobiotin -> L-Methionine + H+ + BIOT + 5'-Deoxyadenosine  (cytosol)
   Genes: YBN1229_RS03590

2. 2C-methyl-D-erythritol 2,4 cyclodiphosphate dehydratase
   NADH + H+ + 2-C-methyl-D-erythritol2-4-cyclodiphosphate -> H2O + NAD + 1-Hydroxy-2-methyl-2-butenyl 4-diphosphate  (cytosol)
   Genes: YBN1229_RS06985

3. thiazole phosphate synthesis
   ATP + L-Tyrosine + L-Cysteine + 1-deoxy-D-xylulose5-phosphate -> H2O + CO2 + PPi + AMP + L-Alanine + 2 H+ + 4-Methyl-5--2-phosphoethyl-thiazole + 4-Hydroxy-benzylalcohol  (cytosol)
   Genes: YBN1229_RS10245 and YBN1229_RS01395 and YBN1229_RS10475 and YBN1229_RS10480

4. Cobalt-precorrin-2 C(20)-methyltransferase, EC 2.1.1.151
   S-Adenosyl-L-methionine + 2 H+ + Cobalt-precorrin 2 <-> S-Adenosyl-homocysteine + Cobalt-precorrin 3  (cytosol)
   Genes: YBN1229_RS12550

5. S-adenosylmethione:2-demethylmenaquinone methyltransferase
   S-Adenosyl-L-methionine + 2-Demethylmenaquinone 8 -> S-Adenosyl-homocysteine + H+ + Menaquinone 8  (cytosol)

Subsystem: Cofactor and Prosthetic Group Biosynthesis